Myo-inositol biosynthesis in Cavenderia fasciculata

Class: Polyol metabolism. Proteins placed by automatic annotation (unreviewed entries).

Sub-pathway: myo-inositol from D-glucose 6-phosphate
Step 1 of 2: inositol-3-phosphate synthase (EC 5.5.1.4). Genes: ino1 (DFA_00222, F4PXY4)
  D-glucose 6-phosphate = 1D-myo-inositol 3-phosphate [RHEA:10716]
Step 2 of 2: inositol-phosphate phosphatase (EC 3.1.3.25); D-galactose 1-phosphate phosphatase (EC 3.1.3.94). Genes: impa1 (DFA_07272, F4PVY8)
  a myo-inositol phosphate + H2O = myo-inositol + phosphate [RHEA:24056]
  alpha-D-galactose 1-phosphate + H2O = D-galactose + phosphate [RHEA:29315]
